Organism: Fragaria vesca
Source: MapMan bin assignment (PLAZA 5.0)

Genes assigned to this bin (1):
- FvH4_6g08410

MapMan bin: Cytoskeleton organisation > nuclear dynamics > nuclear shape determination > regulatory factor (NEAP)
Identifier: 20.4.3.3
Parent bin: Cytoskeleton organisation > nuclear dynamics > nuclear shape determination
